Organism: Mucilaginibacter ginsenosidivorans. Proteins placed by automatic annotation (unreviewed entries).

Sub-pathway: L-alanine and anthranilate from L-kynurenine
Step 1 of 1: kynureninase (EC 3.7.1.3). Genes: kynU (FRZ54_17345, A0A5B8UYI3)
  L-kynurenine + H2O = anthranilate + L-alanine + H(+) [RHEA:16813]
  3-hydroxy-L-kynurenine + H2O = 3-hydroxyanthranilate + L-alanine + H(+) [RHEA:25143]

Pathway: L-kynurenine degradation (amino-acid degradation) in Mucilaginibacter ginsenosidivorans.
